Pyruvate fermentation in Actinobacillus lignieresii

Class: Fermentation. Proteins placed by automatic annotation (unreviewed entries).

Sub-pathway: formate from pyruvate
Step 1 of 1: formate C-acetyltransferase (EC 2.3.1.54). Genes: pflB (NCTC4191_00265, A0A380TSI4)
  formate + acetyl-CoA = pyruvate + CoA [RHEA:11844]
